Geobacter sp. FRC-32
====================

Carbohydrate-active enzymes of this genome, by CAZy family (locus or protein name [GenBank protein]).
Taxonomy ID: 316067
Lineage: cellular organisms; Bacteria; Proteobacteria; delta/epsilon subdivisions; Deltaproteobacteria; Desulfuromonadales; Geobacteraceae; Geobacter
Glycoside Hydrolases (GH) in 18 proteins; GlycosylTransferases (GT) in 71 proteins; Carbohydrate Esterases (CE) in 4 proteins; Carbohydrate-Binding Modules (CBM) in 3 proteins

GH13 (4): Geob_1217 [ACM19577.1]; Geob_1218 [ACM19578.1]; Geob_1219 [ACM19579.1]; Geob_1919 [ACM20276.1]
GH15 (1): Geob_3775 [ACM22113.1]
GH23+CBM50+CBM50 (1): Geob_0755 [ACM19117.1]
GH23 (3): Geob_2838 [ACM21183.1]; Geob_3392 [ACM21735.1]; Geob_3826 [ACM22163.1]
GH39 (1): Geob_0321 (possible fragment) [ACM18692.1]
GH57 (2): Geob_1008 [ACM19369.1]; Geob_1216 [ACM19576.1]
GH77 (1): Geob_1889 [ACM20246.1]
GH100 (1): Geob_0338 [ACM18709.1]
GHnc (2): Geob_1924 [ACM20281.1]; Geob_3241 [ACM21584.1]
GT2 (29): Geob_0317 [ACM18688.1]; Geob_0427 [ACM18796.1]; Geob_1223 [ACM19583.1]; Geob_1434 [ACM19794.1]; Geob_1435 [ACM19795.1]; Geob_1450 [ACM19809.1]; Geob_1452 [ACM19811.1]; Geob_1454 [ACM19813.1]; Geob_1455 [ACM19814.1]; Geob_1456 [ACM19815.1]; Geob_1464 [ACM19823.1]; Geob_1465 [ACM19824.1]; Geob_1466 [ACM19825.1]; Geob_1468 [ACM19827.1]; Geob_1476 [ACM19835.1]; Geob_1477 [ACM19836.1]; Geob_1481 [ACM19840.1]; Geob_1551 [ACM19909.1]; Geob_1901 [ACM20258.1]; Geob_1957 [ACM20314.1]; Geob_2114 [ACM20469.1]; Geob_2130 [ACM20484.1]; Geob_2637 [ACM20987.1]; Geob_2956 [ACM21299.1]; Geob_2957 [ACM21300.1]; Geob_2958 [ACM21301.1]; Geob_2967 [ACM21310.1]; Geob_2969 [ACM21312.1]; Geob_3484 [ACM21827.1]
GT4+GT2+GT2+GT2+GT2 (1): Geob_0651 [ACM19016.1]
GT4 (18): Geob_1384 [ACM19744.1]; Geob_1436 [ACM19796.1]; Geob_1461 [ACM19820.1]; Geob_1462 [ACM19821.1]; Geob_1463 [ACM19822.1]; Geob_1478 [ACM19837.1]; Geob_1923 [ACM20280.1]; Geob_2113 [ACM20468.1]; Geob_2131 [ACM20485.1]; Geob_2133 [ACM20487.1]; Geob_2137 [ACM20491.1]; Geob_2843 [ACM21188.1]; Geob_2959 [ACM21302.1]; Geob_2964 [ACM21307.1]; Geob_2965 [ACM21308.1]; Geob_2968 [ACM21311.1]; Geob_3244 [ACM21587.1]; Geob_3475 [ACM21818.1]
GT5 (1): Geob_1010 [ACM19371.1]
GT9 (4): Geob_0668 (fragment) [ACM19033.1]; Geob_2111 [ACM20466.1]; Geob_2115 [ACM20470.1]; Geob_2116 [ACM20471.1]
GT19 (1): Geob_2102 [ACM20457.1]
GT21 (1): Geob_3659 [ACM22000.1]
GT28 (1): Geob_0780 [ACM19142.1]
GT30 (1): Geob_2105 [ACM20460.1]
GT35 (2): Geob_0532 [ACM18899.1]; Geob_3462 [ACM21805.1]
GT39 (1): Geob_0316 [ACM18687.1]
GT41 (1): Geob_0648 [ACM19013.1]
GT51 (3): Geob_0442 [ACM18811.1]; Geob_1202 [ACM19562.1]; Geob_3816 [ACM22153.1]
GT66 (2): Geob_1424 [ACM19784.1]; Geob_2990 [ACM21333.1]
GT83 (1): Geob_1553 [ACM19911.1]
GTnc (3): Geob_1473 [ACM19832.1]; Geob_2973 [ACM21316.1]; Geob_3328 [ACM21671.1]
CE4 (2): Geob_1900 [ACM20257.1]; Geob_3307 [ACM21650.1]
CE11 (2): Geob_2295 [ACM20649.1]; Geob_2315 [ACM20669.1]
CBM48+GH13 (2): Geob_1215 [ACM19575.1]; Geob_3239 [ACM21582.1]